EMBL GEMs Bacillus methanolicus MGA3: Glycerolipid metabolism
Organism: Bacillus methanolicus MGA3
3 reactions and 3 genes.
The model file names no subsystems; reactions are grouped by the subsystem or pathway that their identifiers have in BiGG, VMH, KEGG or MetaCyc, so a group may be only a fragment of its pathway.

1. Alcohol dehydrogenase  glycerol  NADP (ALCD19y), EC 1.1.1.72
   D-Glyceraldehyde + H+ + Nicotinamide adenine dinucleotide phosphate - reduced -> Glycerol + Nicotinamide adenine dinucleotide phosphate  (cytosol)
   Genes: WP_004435443.1

2. Dihydroxyacetone kinase (DHAK), EC 2.7.1.29
   ATP + Dihydroxyacetone -> ADP + Dihydroxyacetone phosphate + H+  (cytosol)
   Genes: WP_004433696.1

3. D-Glyceraldehyde dehydrogenase (GLYALDDr), EC 1.2.1.3
   D-Glyceraldehyde + H2O + Nicotinamide adenine dinucleotide -> (R)-Glycerate + 2 H+ + Nicotinamide adenine dinucleotide - reduced  (cytosol)
   Genes: WP_004434073.1